EMBL GEMs Celeribacter neptunius DSM 26471: Murein Biosynthesis
Organism: Celeribacter neptunius DSM 26471
10 reactions and 8 genes.
The model file names no subsystems; reactions are grouped by the subsystem or pathway that their identifiers have in BiGG, VMH, KEGG or MetaCyc, so a group may be only a fragment of its pathway.

reaction | equation | compartment | EC | gene rule | PMID
Murein D,D-carboxypeptidase (murein5p3p) (periplasm) | H2O + Two linked disacharide pentapeptide and tripeptide murein units (uncrosslinked, middle of chain) => D-Alanine + Two linked disacharide tetrapeptide and tripeptide murein units (uncrosslinked, middle of chain) | periplasm | 3.4.16.4 | WP_090059659.1 or WP_090061679.1 or WP_090061799.1 | -
Murein polymerizing transglycosylase | 2 Undecaprenyl-diphospho-N-acetylmuramoyl-(N-acetylglucosamine)-L-ala-D-glu-meso-2,6-diaminopimeloyl-D-ala-D-ala [cytosol] => 2 H+ [cytosol] + 2 Undecaprenyl diphosphate [cytosol] + Two linked disacharide pentapeptide murein units (uncrosslinked, middle of chain) [periplasm] | several | - | WP_090058363.1 or WP_090059815.1 or WP_090062723.1 | -
Murein crosslinking transpeptidase 1A:(A2pm->D-ala) (periplasm) | Two linked disacharide pentapeptide murein units (uncrosslinked, middle of chain) => D-Alanine + Two disacharide linked murein units, pentapeptide crosslinked tetrapeptide (A2pm->D-ala) (middle of chain) | periplasm | - | WP_090061759.1 or WP_090062723.1 | -
Murein D,D-carboxypeptidase (murein5px4p) (periplasm) | H2O + Two disacharide linked murein units, pentapeptide crosslinked tetrapeptide (A2pm->D-ala) (middle of chain) => D-Alanine + Two disacharide linked murein units, tetrapeptide corsslinked tetrapeptide (A2pm->D-ala) (middle of chain) | periplasm | 3.4.16.4 | WP_090059659.1 or WP_090061679.1 or WP_090061799.1 | -
Murein crosslinking transpeptidase 1B:(A2pm->A2pm) (periplasm) | Two linked disacharide pentapeptide murein units (uncrosslinked, middle of chain) => D-Alanyl-D-alanine + Two disacharide linked murein units, pentapeptide corsslinked tripeptide (A2pm->A2pm) (middle of chain) | periplasm | - | WP_090061759.1 or WP_090062723.1 | -
Murein D,D-carboxypeptidase (murein5p5p) (periplasm) | H2O + Two linked disacharide pentapeptide murein units (uncrosslinked, middle of chain) => D-Alanine + Two linked disacharide pentapeptide and tetrapeptide murein units (uncrosslinked, middle of chain) | periplasm | 3.4.16.4 | WP_090059659.1 or WP_090061679.1 or WP_090061799.1 | -
Murein D,D-carboxypeptidase (murein5p4p) (periplasm) | H2O + Two linked disacharide pentapeptide and tetrapeptide murein units (uncrosslinked, middle of chain) => D-Alanine + Two linked disacharide tetrapeptide murein units (uncrosslinked, middle of chain) | periplasm | 3.4.16.4 | WP_090059659.1 or WP_090061679.1 or WP_090061799.1 | -
Murein polymerizing transglycosylase 2 (three linked units) | Undecaprenyl-diphospho-N-acetylmuramoyl-(N-acetylglucosamine)-L-ala-D-glu-meso-2,6-diaminopimeloyl-D-ala-D-ala [cytosol] + Two linked disacharide pentapeptide murein units (uncrosslinked, middle of chain) [periplasm] => H+ [cytosol] + Undecaprenyl diphosphate [cytosol] + Three linked disacharide pentapeptide murein units (uncrosslinked, middle of chain) [periplasm] | several | - | WP_090060913.1 or WP_090062723.1 | -
Murein crosslinking transpeptidase 1A:(A2pm->D-ala) (periplasm) | Three linked disacharide pentapeptide murein units (uncrosslinked, middle of chain) => 2 D-Alanine + Three disacharide linked murein units (pentapeptide crosslinked tetrapeptide (A2pm->D-ala) tetrapeptide corsslinked tetrapeptide (A2pm->D-ala)) (middle of chain) | periplasm | - | WP_090061759.1 or WP_090062723.1 | -
Murein D,D-carboxypeptidase (murein5px4px4p) (periplasm) | H2O + Three disacharide linked murein units (pentapeptide crosslinked tetrapeptide (A2pm->D-ala) tetrapeptide corsslinked tetrapeptide (A2pm->D-ala)) (middle of chain) => D-Alanine + Three disacharide linked murein units (tetrapeptide crosslinked tetrapeptide (A2pm->D-ala) & tetrapeptide corsslinked tetrapeptide (A2pm->D-ala)) (middle of chain) | periplasm | 3.4.16.4 | WP_090059659.1 or WP_090061679.1 or WP_090061799.1 | -

Genes: WP_090061759.1, WP_090062723.1, WP_090059659.1, WP_090061679.1, WP_090061799.1, WP_090058363.1, WP_090059815.1, WP_090060913.1